EMBL GEMs Mycoplasma anatis 1340: Membrane Lipid Metabolism
Organism: Mycoplasma anatis 1340
5 reactions and 1 gene.
The model file names no subsystems; reactions are grouped by the subsystem or pathway that their identifiers have in BiGG, VMH, KEGG or MetaCyc, so a group may be only a fragment of its pathway.

reaction | equation | compartment | EC | gene rule | PMID
ACACT1r: Acetyl-CoA C-acetyltransferase | 2 Acetyl-CoA <=> Acetoacetyl-CoA + CoA | cytosol | 2.3.1.9 | - | -
ACCOAC: Acetyl-CoA carboxylase | Acetyl-CoA + ATP + Bicarbonate => ADP + H+ + Malonyl-CoA + Phosphate | cytosol | 6.4.1.2 | - | -
MCOATA: Malonyl-CoA-ACP transacylase | Acyl carrier protein + Malonyl-CoA <=> CoA + Malonyl-[acyl-carrier protein] | cytosol | 2.3.1.86 | - | -
CDAPPA_EC: CDP-Diacylglycerol pyrophostatase (Ecoli) | H2O + 0.02 CDPdiacylglycerol (E coli) => CMP + 2 H+ + 0.02 Phosphatidate (E.coli) | cytosol | - | - | -
DASYN_EC: CDP-Diacylglycerol synthetase (Ecoli) | CTP + H+ + 0.02 Phosphatidate (E.coli) <=> Diphosphate + 0.02 CDPdiacylglycerol (E coli) | cytosol | - | DP067_RS02045 | -